Organism: Rhodoplanes roseus. Proteins placed by automatic annotation (unreviewed entries).

Sub-pathway: IMP from 5-formamido-1-(5-phospho-D-ribosyl)imidazole-4-carboxamide
Step 1 of 1: IMP cyclohydrolase (EC 3.5.4.10); phosphoribosylaminoimidazolecarboxamide formyltransferase (EC 2.1.2.3). Genes: purH (CH341_20695, A0A327KSI3)
  IMP + H2O = 5-formamido-1-(5-phospho-D-ribosyl)imidazole-4-carboxamide [RHEA:18445]
  (6R)-10-formyltetrahydrofolate + 5-amino-1-(5-phospho-beta-D-ribosyl)imidazole-4-carboxamide = 5-formamido-1-(5-phospho-D-ribosyl)imidazole-4-carboxamide + (6S)-5,6,7,8-tetrahydrofolate [RHEA:22192]

Sub-pathway: N(1)-(5-phospho-D-ribosyl)glycinamide from 5-phospho-alpha-D-ribose 1-diphosphate
Step 1 of 2: amidophosphoribosyltransferase (EC 2.4.2.14). Genes: purF (CH341_05490, A0A327L2H9)
  5-phospho-beta-D-ribosylamine + L-glutamate + diphosphate = 5-phospho-alpha-D-ribose 1-diphosphate + L-glutamine + H2O [RHEA:14905]
Step 2 of 2: phosphoribosylamine--glycine ligase (EC 6.3.4.13). Genes: purD (CH341_24275, A0A327KMT9)
  5-phospho-beta-D-ribosylamine + glycine + ATP = N(1)-(5-phospho-beta-D-ribosyl)glycinamide + ADP + phosphate + H(+) [RHEA:17453]

Sub-pathway: N(2)-formyl-N(1)-(5-phospho-D-ribosyl)glycinamide from N(1)-(5-phospho-D-ribosyl)glycinamide (10-formyl THF route)
Step 1 of 1: phosphoribosylglycinamide formyltransferase 1 (EC 2.1.2.2). Genes: purN (CH341_20945, A0A327L259)
  N(1)-(5-phospho-beta-D-ribosyl)glycinamide + (6R)-10-formyltetrahydrofolate = N(2)-formyl-N(1)-(5-phospho-beta-D-ribosyl)glycinamide + (6S)-5,6,7,8-tetrahydrofolate + H(+) [RHEA:15053]

Sub-pathway: 5-amino-1-(5-phospho-D-ribosyl)imidazole from N(2)-formyl-N(1)-(5-phospho-D-ribosyl)glycinamide
Step 1 of 2: phosphoribosylformylglycinamidine synthase (EC 6.3.5.3). Genes: purS (CH341_07620, A0A327L3J2)
  N(2)-formyl-N(1)-(5-phospho-beta-D-ribosyl)glycinamide + L-glutamine + ATP + H2O = 2-formamido-N(1)-(5-O-phospho-beta-D-ribosyl)acetamidine + L-glutamate + ADP + phosphate + H(+) [RHEA:17129]
Step 1 of 2: phosphoribosylformylglycinamidine synthase (EC 6.3.5.3); glutaminase (EC 3.5.1.2). Genes: purQ (CH341_07615, A0A327L4J1)
  N(2)-formyl-N(1)-(5-phospho-beta-D-ribosyl)glycinamide + L-glutamine + ATP + H2O = 2-formamido-N(1)-(5-O-phospho-beta-D-ribosyl)acetamidine + L-glutamate + ADP + phosphate + H(+) [RHEA:17129]
  L-glutamine + H2O = L-glutamate + NH4(+) [RHEA:15889]
Step 2 of 2: phosphoribosylformylglycinamidine cyclo-ligase (EC 6.3.3.1). Genes: purM (CH341_20950, A0A327KSG6)
  2-formamido-N(1)-(5-O-phospho-beta-D-ribosyl)acetamidine + ATP = 5-amino-1-(5-phospho-beta-D-ribosyl)imidazole + ADP + phosphate + H(+) [RHEA:23032]

Sub-pathway: 5-amino-1-(5-phospho-D-ribosyl)imidazole-4-carboxylate from 5-amino-1-(5-phospho-D-ribosyl)imidazole (N5-CAIR route)
Step 1 of 2: 5-(carboxyamino)imidazole ribonucleotide synthase (EC 6.3.4.18). Genes: purK (CH341_13980, A0A327L0V9)
  5-amino-1-(5-phospho-beta-D-ribosyl)imidazole + hydrogencarbonate + ATP = 5-carboxyamino-1-(5-phospho-D-ribosyl)imidazole + ADP + phosphate + 2 H(+) [RHEA:19317]
Step 2 of 2: 5-(carboxyamino)imidazole ribonucleotide mutase (EC 5.4.99.18). Genes: purE (CH341_13975, A0A327L1Z3)
  5-carboxyamino-1-(5-phospho-D-ribosyl)imidazole + H(+) = 5-amino-1-(5-phospho-D-ribosyl)imidazole-4-carboxylate [RHEA:13193]

Sub-pathway: 5-amino-1-(5-phospho-D-ribosyl)imidazole-4-carboxamide from 5-amino-1-(5-phospho-D-ribosyl)imidazole-4-carboxylate
Step 1 of 2: phosphoribosylaminoimidazolesuccinocarboxamide synthase (EC 6.3.2.6). Genes: purC (CH341_12835, A0A327KZU8), purC (CH341_07635, A0A327L2Z8)
  5-amino-1-(5-phospho-D-ribosyl)imidazole-4-carboxylate + L-aspartate + ATP = (2S)-2-[5-amino-1-(5-phospho-beta-D-ribosyl)imidazole-4-carboxamido]succinate + ADP + phosphate + 2 H(+) [RHEA:22628]
Step 2 of 2: adenylosuccinate lyase (EC 4.3.2.2). Genes: CH341_28125 (A0A327KJJ7)
  N(6)-(1,2-dicarboxyethyl)-AMP = fumarate + AMP [RHEA:16853]
  (2S)-2-[5-amino-1-(5-phospho-beta-D-ribosyl)imidazole-4-carboxamido]succinate = 5-amino-1-(5-phospho-beta-D-ribosyl)imidazole-4-carboxamide + fumarate [RHEA:23920]

Sub-pathway: formate from 10-formyl-5,6,7,8-tetrahydrofolate
Step 1 of 1: formyltetrahydrofolate deformylase (EC 3.5.1.10). Genes: purU (CH341_05400, A0A327L6I2)
  (6R)-10-formyltetrahydrofolate + H2O = (6S)-5,6,7,8-tetrahydrofolate + formate + H(+) [RHEA:19833]

Pathway: IMP biosynthesis via de novo pathway (purine metabolism) in Rhodoplanes roseus.
